Pathway: Ascorbate and aldarate metabolism - Cellulomonas fimi
KEGG pathway cfi00053
Organism: Cellulomonas fimi (Prokaryotes > Bacteria > Actinomycetota > Cellulomonas)
Projected from a reference pathway through KEGG orthologs, so not all of it need apply to this organism.
Class: Metabolism > Carbohydrate metabolism

Reactions
  UDP-glucose => UDP-glucuronate. UDP-glucose + H2O + 2 NAD+ <=> UDP-glucuronate + 2 NADH + 2 H+ (R00286, EC 1.1.1.22). Catalysed by UDPglucose 6-dehydrogenase: Celf_0730, Celf_3611.
  L-Ribulose 5-phosphate <=> D-Xylulose 5-phosphate (R05850, EC 5.1.3.4). Catalysed by L-ribulose-5-phosphate 4-epimerase: Celf_0871.
  L-Galactose => L-Galactono-1,4-lactone. L-Galactose + NAD+ <=> L-Galactono-1,4-lactone + NADH + H+ (R07675, EC 1.1.1.122). Catalysed by D-threo-aldose 1-dehydrogenase: Celf_0193.
